RNA processing > organelle machinery > RNA modification > tRNA modification > MnmA pathway > tRNA thiouridylase
Vaccinium macrocarpon, MapMan bin assignment (PLAZA 5.0)

Identifier: 16.11.3.1.1.1
Parent bin: RNA processing > organelle machinery > RNA modification > tRNA modification > MnmA pathway

Genes assigned to this bin (1):
- vmacro19340
